Organism: Homo sapiens

Predicted complexes listed under this subunit:
1. TMEM44, [this subunit] [hu.MAP3]

Subunit: LDHAL6A